Protein pupylation in Mycolicibacterium hippocampi

Class: Protein modification. Proteins placed by automatic annotation (unreviewed entries).

Other members. Genes: pafA (MHIP_41220, A0A7I9ZS03), pafA (HLY00_1871, A0A850PND9)
